# Benzoate degradation - Nonomuraea coxensis
KEGG pathway ncx00362
Organism: Nonomuraea coxensis (Prokaryotes > Bacteria > Actinomycetota > Nonomuraea)
Projected from a reference pathway through KEGG orthologs, so not all of it need apply to this organism.
Class: Metabolism > Xenobiotics biodegradation and metabolism

Reactions
- 2-Hydroxycyclohexane-1-carbonyl-CoA => 2-Oxocyclohexane-1-carbonyl-CoA. 2-Hydroxycyclohexane-1-carbonyl-CoA + NAD+ <=> 2-Oxocyclohexane-1-carbonyl-CoA + NADH + H+ (R05582, EC 1.1.1.-). Catalysed by 2-hydroxycyclohexanecarboxyl-CoA dehydrogenase: fabG8 (Nocox_09550).
- 2-Oxo-2,3-dihydrofuran-5-acetate => 3-Oxoadipate. 2-Oxo-2,3-dihydrofuran-5-acetate + H2O <=> 3-Oxoadipate (R02991, EC 3.1.1.24). Catalysed by 3-oxoadipate enol-lactonase / 4-carboxymuconolactone decarboxylase: catD2 (Nocox_28245).
- Cyclohexane-1-carboxylate => trans-4-Hydroxycyclohexanecarboxylate. Cyclohexane-1-carboxylate + 2 Reduced ferredoxin + Oxygen + 2 H+ <=> trans-4-Hydroxycyclohexanecarboxylate + 2 Oxidized ferredoxin + H2O (R13327, EC 1.14.15.40). Catalysed by 3-phenylpropionate/trans-cinnamate dioxygenase ferredoxin reductase component: andAa1 (Nocox_11200), andAa2 (Nocox_14985), andAa3 (Nocox_22150).
- 2-Hydroxy-2,4-pentadienoate => 4-Hydroxy-2-oxopentanoate. 2-Hydroxy-2,4-pentadienoate + H2O <=> 4-Hydroxy-2-oxopentanoate (R02601, EC 4.2.1.80). Catalysed by 2-keto-4-pentenoate hydratase: tesE (Nocox_38070), amnF (Nocox_40765).
- 4-Hydroxy-2-oxopentanoate => Acetaldehyde + Pyruvate. Acetaldehyde + Pyruvate <=> 4-Hydroxy-2-oxopentanoate (R00750, EC 4.1.3.39). Catalysed by 4-hydroxy 2-oxovalerate aldolase: Nocox_38065.
- Acetaldehyde <=> Acetyl-CoA. Acetaldehyde + CoA + NAD+ <=> Acetyl-CoA + NADH + H+ (R00228, EC 1.2.1.10). Catalysed by acetaldehyde dehydrogenase: mhpF (Nocox_38060).
- 2-Hydroxymuconate semialdehyde => 2-Hydroxymuconate. 2-Hydroxymuconate semialdehyde + NAD+ + H2O <=> 2-Hydroxymuconate + NADH + H+ (R02762, EC 1.2.1.85). Catalysed by aminomuconate-semialdehyde/2-hydroxymuconate-6-semialdehyde dehydrogenase: amnC1 (Nocox_25070), amnC2 (Nocox_40770).
- 2-Hydroxymuconate <=> gamma-Oxalocrotonate (R03966, EC 5.3.2.6). Catalysed by 4-oxalocrotonate tautomerase: Nocox_25065.
- Benzene-1,2,4-triol => 3-Hydroxy-cis,cis-muconate. Benzene-1,2,4-triol + Oxygen <=> 3-Hydroxy-cis,cis-muconate (R04061, EC 1.13.11.37). Catalysed by hydroxyquinol 1,2-dioxygenase: npcC (Nocox_40145).
- 2-Maleylacetate => 3-Oxoadipate. 3-Oxoadipate + NAD+ <=> 2-Maleylacetate + NADH + H+ (R02988, EC 1.3.1.32). Catalysed by maleylacetate reductase: tfdF (Nocox_40140).
- 3-Oxoadipyl-CoA => Succinyl-CoA + Acetyl-CoA. Succinyl-CoA + Acetyl-CoA <=> CoA + 3-Oxoadipyl-CoA (R00829, EC 2.3.1.16). Catalysed by acetyl-CoA acyltransferase: pcaF1 (Nocox_04060), paaJ1 (Nocox_09745), pcaF2 (Nocox_20905), paaJ3 (Nocox_30035), fadA1 (Nocox_35545).
- 2-Maleylacetate => 3-Oxoadipate. 3-Oxoadipate + NADP+ <=> 2-Maleylacetate + NADPH + H+ (R02989, EC 1.3.1.32). Catalysed by maleylacetate reductase: tfdF.
- 3,4-Dihydroxybenzoate => 3-Carboxy-cis,cis-muconate. 3,4-Dihydroxybenzoate + Oxygen <=> 3-Carboxy-cis,cis-muconate (R01631, EC 1.13.11.3). Catalysed by protocatechuate 3,4-dioxygenase, alpha subunit: pcaG (Nocox_28235); protocatechuate 3,4-dioxygenase, beta subunit: pcaH (Nocox_28230).
- 3-Carboxy-cis,cis-muconate => 2-Carboxy-2,5-dihydro-5-oxofuran-2-acetate. 2-Carboxy-2,5-dihydro-5-oxofuran-2-acetate <=> 3-Carboxy-cis,cis-muconate (R03307, EC 5.5.1.2). Catalysed by 3-carboxy-cis,cis-muconate cycloisomerase: pcaB (Nocox_28240).
- 2-Carboxy-2,5-dihydro-5-oxofuran-2-acetate <=> 2-Oxo-2,3-dihydrofuran-5-acetate. 2-Carboxy-2,5-dihydro-5-oxofuran-2-acetate <=> 2-Oxo-2,3-dihydrofuran-5-acetate + CO2 (R03470, EC 4.1.1.44). Catalysed by 4-carboxymuconolactone decarboxylase: Nocox_24330, Nocox_29305; 3-oxoadipate enol-lactonase / 4-carboxymuconolactone decarboxylase: catD2.
- Parapyruvate => Pyruvate. Parapyruvate <=> 2 Pyruvate (R00008, EC 4.1.3.17). Catalysed by 4-hydroxy-4-methyl-2-oxoglutarate aldolase: Nocox_11630.
- 4-Hydroxybenzoate <=> 3,4-Dihydroxybenzoate. 4-Hydroxybenzoate + Oxygen + NADPH + H+ <=> 3,4-Dihydroxybenzoate + NADP+ + H2O (R01298, EC 1.14.13.2). Catalysed by p-hydroxybenzoate 3-monooxygenase: pobA (Nocox_28645).
- 3-Oxopimeloyl-CoA => Glutaryl-CoA. 3-Oxopimeloyl-CoA + CoA <=> Glutaryl-CoA + Acetyl-CoA (R05586, EC 2.3.1.16). Catalysed by acetyl-CoA acyltransferase: pcaF1, paaJ1, pcaF2, paaJ3, fadA1.
- Glutaryl-CoA => Crotonoyl-CoA. Glutaryl-CoA + Electron-transferring flavoprotein <=> Crotonoyl-CoA + Reduced electron-transferring flavoprotein + CO2 (R02488, EC 1.3.8.6). Catalysed by glutaryl-CoA dehydrogenase: mmgC17 (Nocox_32670), mmgC19 (Nocox_39640).
- Crotonoyl-CoA => (S)-3-Hydroxybutanoyl-CoA. (S)-3-Hydroxybutanoyl-CoA <=> Crotonoyl-CoA + H2O (R03026, EC 4.2.1.17). Catalysed by enoyl-CoA hydratase: echA5 (Nocox_35370), paaF3 (Nocox_36230).
- (S)-3-Hydroxybutanoyl-CoA => Acetoacetyl-CoA. (S)-3-Hydroxybutanoyl-CoA + NADP+ <=> Acetoacetyl-CoA + NADPH + H+ (R01976, EC 1.1.1.157). Catalysed by 3-hydroxybutyryl-CoA dehydrogenase: mmgB (Nocox_25410).
- Acetoacetyl-CoA => Acetyl-CoA. 2 Acetyl-CoA <=> CoA + Acetoacetyl-CoA (R00238, EC 2.3.1.16, 2.3.1.9). Catalysed by acetyl-CoA C-acetyltransferase: pcaF1, paaJ1, pcaF2, fadA1, Nocox_06580, caiD3 (Nocox_06960), Nocox_08125, bktB (Nocox_20975), Nocox_20985, yhfS (Nocox_23425), Nocox_35865, fadA2 (Nocox_37370); acetyl-CoA acyltransferase: pcaF1, paaJ1, pcaF2, paaJ3, fadA1.
- 2,3-Dihydroxybenzoate => 3-Carboxy-2-hydroxymuconate semialdehyde. 2,3-Dihydroxybenzoate + Oxygen <=> 3-Carboxy-2-hydroxymuconate semialdehyde (R01507, EC 1.13.11.14). Catalysed by 2,3-dihydroxy-p-cumate/2,3-dihydroxybenzoate 3,4-dioxygenase: hsaC (Nocox_25060).
- 3-Carboxy-2-hydroxymuconate semialdehyde => 2-Hydroxymuconate semialdehyde. 2-Hydroxymuconate semialdehyde + CO2 <=> 3-Carboxy-2-hydroxymuconate semialdehyde (R02763, EC 4.1.1.-). Catalysed by HCOMODA/2-hydroxy-3-carboxy-muconic semialdehyde decarboxylase: novR (Nocox_25055).
- 3-Hydroxybenzoate => 2,5-Dihydroxybenzoate. 3-Hydroxybenzoate + Oxygen + NADH + H+ <=> 2,5-Dihydroxybenzoate + NAD+ + H2O (R02589, EC 1.14.13.24). Catalysed by 3-hydroxybenzoate 6-monooxygenase: Nocox_28390.
- (1E)-4-Oxobut-1-ene-1,2,4-tricarboxylate => 4-Carboxy-4-hydroxy-2-oxoadipate. 4-Carboxy-4-hydroxy-2-oxoadipate <=> (1E)-4-Oxobut-1-ene-1,2,4-tricarboxylate + H2O (R04478, EC 4.2.1.83). Catalysed by 4-oxalomesaconate hydratase: galB (Nocox_11625).
- 4-Carboxy-4-hydroxy-2-oxoadipate <=> Oxaloacetate + Pyruvate (R00350, EC 4.1.3.17). Catalysed by 4-hydroxy-4-methyl-2-oxoglutarate aldolase: Nocox_11630.
- (1E)-4-Oxobut-1-ene-1,2,4-tricarboxylate <=> (1E,3E)-4-Hydroxybuta-1,3-diene-1,2,4-tricarboxylate (R07839, EC 5.3.2.8). Catalysed by 4-oxalomesaconate tautomerase: galD (Nocox_11635).

Compounds on the reference map, across all species
Pyruvate; Acetyl-CoA; Oxaloacetate; Acetaldehyde; Catechol; Succinyl-CoA; Phenol; 4-Hydroxybenzoate; Benzoate; 2,3-Dihydroxybenzoate; 3,4-Dihydroxybenzoate; Acetoacetyl-CoA; Benzoyl-CoA; Glutaryl-CoA; Hydroquinone; 3-Hydroxybenzoate; 2-Hydroxy-2,4-pentadienoate; 2,5-Dihydroxybenzoate; 2-Hydroxymuconate semialdehyde; 3-Oxoadipate; Crotonoyl-CoA; Pimeloyl-CoA; (S)-3-Hydroxybutanoyl-CoA; 3-Carboxy-cis,cis-muconate; 2-Carboxy-2,5-dihydro-5-oxofuran-2-acetate; Benzene; Resorcinol; 2-Maleylacetate; 3-Oxoadipyl-CoA; Glutaconyl-1-CoA; cis,cis-Muconate; 2-Hydroxymuconate; 4-Methoxybenzoate; Benzene-1,2,4-triol; 4-Hydroxybenzoyl-CoA; gamma-Oxalocrotonate; 2-Oxo-2,3-dihydrofuran-5-acetate; 4-Hydroxy-2-oxopentanoate; 2-Pyrone-4,6-dicarboxylate; 3-Hydroxy-cis,cis-muconate; 4-Oxocyclohexanecarboxylate; cis-1,2-Dihydrobenzene-1,2-diol; 4-Carboxy-4-hydroxy-2-oxoadipate; (1E,3E)-4-Hydroxybuta-1,3-diene-1,2,4-tricarboxylate; trans-4-Hydroxycyclohexanecarboxylate; (1E)-4-Oxobut-1-ene-1,2,4-tricarboxylate; 3-Carboxy-2-hydroxymuconate semialdehyde; 4-Carboxy-2-hydroxymuconate semialdehyde; 3-Carboxy-2,5-dihydro-5-oxofuran-2-acetate; 2-Hydroxy-2-hydropyrone-4,6-dicarboxylate; Parapyruvate; 4-Methylene-2-oxoglutarate; (1R,6S)-1,6-Dihydroxycyclohexa-2,4-diene-1-carboxylate; Cyclohexa-1,5-diene-1-carbonyl-CoA; 2-Aminobenzenesulfonate; 3-Sulfocatechol; 3-Hydroxypimeloyl-CoA; 3-Oxopimeloyl-CoA; 6-Carboxyhex-2-enoyl-CoA; 6-Hydroxycyclohex-1-ene-1-carbonyl-CoA; Cyclohexa-2,5-diene-1-carbonyl-CoA; Cyclohexa-1,4-diene-1-carbonyl-CoA; Cyclohex-1-ene-1-carbonyl-CoA; 2-Hydroxycyclohexane-1-carbonyl-CoA; 2-Oxocyclohexane-1-carbonyl-CoA; 6-Oxocyclohex-1-ene-1-carbonyl-CoA; Cyclohexane-1-carboxylate; Cyclohexane-1-carbonyl-CoA; 5-Carboxy-2-pentenoyl-CoA; (S)-5-Oxo-2,5-dihydrofuran-2-acetate; 3,4-Didehydroadipyl-CoA; 3,4-Didehydroadipyl-CoA semialdehyde; 2,3-Epoxy-2,3-dihydrobenzoyl-CoA; 2,6-Dihydroxybenzoate; cis-4-Hydroxycyclohexane-1-carboxylate; 4-Oxocyclohex-2-ene-1-carboxylate; 4-Oxocyclohex-2,5-dienecarboxylate

Related pathways
- Glycolysis / Gluconeogenesis; Citrate cycle (TCA cycle); Tyrosine metabolism; Phenylalanine metabolism; Chlorocyclohexane and chlorobenzene degradation; Aminobenzoate degradation; Folate biosynthesis
